L-isoleucine biosynthesis in Croceibacterium atlanticum

Class: Amino-acid biosynthesis. Proteins placed by automatic annotation (unreviewed entries).

Sub-pathway: L-isoleucine from 2-oxobutanoate
Step 1 of 4: acetolactate synthase (EC 2.2.1.6). Genes: ilvH (WYH_00395, A0A0F7KPG2), ilvB_1 (WYH_00396, A0A0F7KRT1)
  2 pyruvate + H(+) = (2S)-2-acetolactate + CO2 [RHEA:25249]
Step 2 of 4: ketol-acid reductoisomerase (NADP(+)) (EC 1.1.1.86); ketol-acid reductoisomerase [NAD(P)(+)] (EC 1.1.1.383). Genes: ilvC (WYH_00394, A0A0F7KLP8)
  (2R)-2,3-dihydroxy-3-methylbutanoate + NADP(+) = (2S)-2-acetolactate + NADPH + H(+) [RHEA:22068]
  (2R,3R)-2,3-dihydroxy-3-methylpentanoate + NADP(+) = (S)-2-ethyl-2-hydroxy-3-oxobutanoate + NADPH + H(+) [RHEA:13493]
Step 3 of 4: dihydroxy-acid dehydratase (EC 4.2.1.9). Genes: ilvD_1 (WYH_00672, A0A0F7KMD4)
  (2R)-2,3-dihydroxy-3-methylbutanoate = 3-methyl-2-oxobutanoate + H2O [RHEA:24809]
  (2R,3R)-2,3-dihydroxy-3-methylpentanoate = (S)-3-methyl-2-oxopentanoate + H2O [RHEA:27694]
Step 4 of 4: branched-chain-amino-acid transaminase (EC 2.6.1.42). Genes: ilvE (WYH_01174, A0A0F7KTU6)
  L-valine + 2-oxoglutarate = 3-methyl-2-oxobutanoate + L-glutamate [RHEA:24813]
  L-leucine + 2-oxoglutarate = 4-methyl-2-oxopentanoate + L-glutamate [RHEA:18321]
  L-isoleucine + 2-oxoglutarate = (S)-3-methyl-2-oxopentanoate + L-glutamate [RHEA:24801]
